Lipoate biosynthesis in Epidermidibacterium keratini EPI-7

Genome GCF_009834025.1 (Actinomycetota); 3 of 3 orthologous groups present.

- LipA, Lipoate synthase (COG0320; EC 2.8.1.8): EK0264_RS02270 (WP_159542498.1, 334 aa)
  [[Fe-S] cluster scaffold protein carrying a second [4Fe-4S](2+) cluster] + N(6)-octanoyl-L-lysyl-[protein] + 2 oxidized [2Fe-2S]-[ferredoxin] + 2 S-adenosyl-L-methionine + 4 H(+) = [[Fe-S] cluster scaffold protein] + N(6)-[(R)-dihydrolipoyl]-L-lysyl-[protein] + 4 Fe(3+) + 2 hydrogen sulfide + 2 5'-deoxyadenosine + 2 L-methionine + 2 reduced [2Fe-2S]-[ferredoxin]
- LipB, Lipoate-protein ligase B (COG0321; EC 2.3.1.181): EK0264_RS02245 (WP_159542490.1, 230 aa)
  octanoyl-[ACP] + L-lysyl-[protein] = N(6)-octanoyl-L-lysyl-[protein] + holo-[ACP] + H(+)
- LplA, Lipoate-protein ligase A (COG0095; EC 6.3.1.20): EK0264_RS04425 (WP_159543327.1, 353 aa)
  L-lysyl-[lipoyl-carrier protein] + (R)-lipoate + ATP = N(6)-[(R)-lipoyl]-L-lysyl-[lipoyl-carrier protein] + AMP + diphosphate + H(+)
